Protoporphyrin-IX biosynthesis in Methylophaga nitratireducenticrescens

Class: Porphyrin-containing compound metabolism. Proteins placed by automatic annotation (unreviewed entries).

Sub-pathway: 5-aminolevulinate from L-glutamyl-tRNA(Glu)
Step 1 of 2: glutamyl-tRNA reductase (EC 1.2.1.70). Genes: hemA (Q7A_500, I1XG29)
  (S)-4-amino-5-oxopentanoate + tRNA(Glu) + NADP(+) = L-glutamyl-tRNA(Glu) + NADPH + H(+) [RHEA:12344]
Step 2 of 2: glutamate-1-semialdehyde 2,1-aminomutase (EC 5.4.3.8). Genes: hemL (Q7A_878, I1XH51)
  (S)-4-amino-5-oxopentanoate = 5-aminolevulinate [RHEA:14265]

Sub-pathway: coproporphyrinogen-III from 5-aminolevulinate
Step 1 of 4: porphobilinogen synthase (EC 4.2.1.24). Genes: Q7A_2903 (I1XMR1)
  2 5-aminolevulinate = porphobilinogen + 2 H2O + H(+) [RHEA:24064]
Step 2 of 4: hydroxymethylbilane synthase (EC 2.5.1.61). Genes: hemC (Q7A_161, I1XF51)
  4 porphobilinogen + H2O = hydroxymethylbilane + 4 NH4(+) [RHEA:13185]
Step 3 of 4: uroporphyrinogen-III synthase (EC 4.2.1.75). Genes: Q7A_160 (I1XF50)
  hydroxymethylbilane = uroporphyrinogen III + H2O [RHEA:18965]
Step 4 of 4: uroporphyrinogen decarboxylase (EC 4.1.1.37). Genes: hemE (Q7A_238, I1XFC8)
  uroporphyrinogen III + 4 H(+) = coproporphyrinogen III + 4 CO2 [RHEA:19865]

Sub-pathway: protoporphyrinogen-IX from coproporphyrinogen-III (AdoMet route)
Step 1 of 1: coproporphyrinogen dehydrogenase (EC 1.3.98.3). Genes: Q7A_493 (I1XG22)
  coproporphyrinogen III + 2 S-adenosyl-L-methionine = protoporphyrinogen IX + 2 5'-deoxyadenosine + 2 L-methionine + 2 CO2 [RHEA:15425]

Sub-pathway: protoporphyrinogen-IX from coproporphyrinogen-III (O2 route)
Step 1 of 1: coproporphyrinogen oxidase (EC 1.3.3.3). Genes: hemF (Q7A_498, I1XG27)
  coproporphyrinogen III + O2 + 2 H(+) = protoporphyrinogen IX + 2 CO2 + 2 H2O [RHEA:18257]

Sub-pathway: protoporphyrin-IX from protoporphyrinogen-IX
Step 1 of 1. Genes: Q7A_996 (I1XHG9)
  protoporphyrinogen IX + 3 A = protoporphyrin IX + 3 AH2 [RHEA:62000]
